Lipopolysaccharide biosynthesis in Roseibium aggregatum

Class: Bacterial outer membrane biogenesis. Proteins placed by automatic annotation (unreviewed entries).

Member: 3-deoxy-8-phosphooctulonate synthase (EC 2.5.1.55). Genes: kdsA (LAL4801_00706, A0A0M6XZT3)
  D-arabinose 5-phosphate + phosphoenolpyruvate + H2O = 3-deoxy-alpha-D-manno-2-octulosonate-8-phosphate + phosphate [RHEA:14053]
